Organism: Marchantia polymorpha
Source: MapMan bin assignment (PLAZA 5.0)

Genes assigned to this bin (1):
- Mapoly0037s0100

MapMan bin: RNA biosynthesis > RNA polymerase II-dependent transcription > transcription initiation > TFIIh basal transcription factor complex > core module > component SSL2/XPB
Identifier: 15.3.3.5.1.3
Parent bin: RNA biosynthesis > RNA polymerase II-dependent transcription > transcription initiation > TFIIh basal transcription factor complex > core module
